Guanine degradation in Microbacterium proteolyticum

Class: Purine metabolism. Proteins placed by automatic annotation (unreviewed entries).

Sub-pathway: xanthine from guanine
Step 1 of 1: guanine deaminase (EC 3.5.4.3). Genes: FHS07_002721 (A0A7W5CJU8)
  guanine + H2O + H(+) = xanthine + NH4(+) [RHEA:14665]
